fatty acid biosynthesis initiation I in Saccharina japonica
Subsystem of 16bestgem Saccharina japonica, a genome-scale metabolic model of Saccharina japonica. It holds 3 reactions and 18 genes.

reaction | equation | compartment | EC | gene rule | PMID
RXN0-5055 | acetyl-CoA + a [carboxyl-carrier protein dimer]-N6-carboxybiotinyl-L-lysine -> malonyl-CoA + a [biotin carboxyl-carrier-protein dimer]-N6-biotinyl-L-lysine | cytosol | - | (SJ06726) or (SJ14528) or (SJ08104) or (SJ12414) or (SJ19782 and SJ19780) or (SJ17987) or (SJ06456 and SJ06470) or (SJ14528 and SJ06726 and SJ14529 and SJ17987) or (SJ20713) or (SJ14529 and SJ17987) or (SJ19835 and SJ12008) or (SJ13597 and SJ09097) or (SJ14529) or (SJ00484) | -
MALONYL-COA-ACP-TRANSACYL-RXN: malonyl-ACP:[acyl-carrier-protein] transferase | malonyl-CoA + a soluble [acyl-carrier protein] -> coenzyme A + a malonyl-[acp] | cytosol | - | SJ06944 | -
2.3.1.180-RXN: beta-ketoacyl-ACP synthase (2) | acetyl-CoA + a malonyl-[acp] + H+ -> an acetoacetyl-[acp] + coenzyme A + CO2 | cytosol | - | SJ15983 | -

Genes: SJ15983, SJ06944, SJ06726, SJ14528, SJ08104, SJ12414, SJ19782, SJ19780, SJ17987, SJ06456, SJ06470, SJ14529, SJ20713, SJ19835, SJ12008, SJ13597, SJ09097, SJ00484